EIF5A hypusination in Oidiodendron maius Zn

Class: Protein modification. Proteins placed by automatic annotation (unreviewed entries).

Member: deoxyhypusine monooxygenase (EC 1.14.99.29). Genes: LIA1 (OIDMADRAFT_191196, A0A0C3HEQ5)
  [eIF5A protein]-deoxyhypusine + AH2 + O2 = [eIF5A protein]-hypusine + A + H2O [RHEA:14101]
